MapMan bin: Photosynthesis > photophosphorylation > chlororespiration > NADH dehydrogenase-like (NDH) complex > lumen subcomplex L
Species: Populus trichocarpa
Database: MapMan bin assignment (PLAZA 5.0)
Identifier: 1.1.8.1.4
Parent bin: Photosynthesis > photophosphorylation > chlororespiration > NADH dehydrogenase-like (NDH) complex
Child terms with annotated genes: Photosynthesis > photophosphorylation > chlororespiration > NADH dehydrogenase-like (NDH) complex > lumen subcomplex L > component PnsL1 (1); Photosynthesis > photophosphorylation > chlororespiration > NADH dehydrogenase-like (NDH) complex > lumen subcomplex L > component PnsL2/PQL1 (1); Photosynthesis > photophosphorylation > chlororespiration > NADH dehydrogenase-like (NDH) complex > lumen subcomplex L > component PnsL3/PQL2 (1); Photosynthesis > photophosphorylation > chlororespiration > NADH dehydrogenase-like (NDH) complex > lumen subcomplex L > component PnsL4 (1); Photosynthesis > photophosphorylation > chlororespiration > NADH dehydrogenase-like (NDH) complex > lumen subcomplex L > component PnsL5 (2)

Photosynthesis > photophosphorylation > chlororespiration > NADH dehydrogenase-like (NDH) complex > lumen subcomplex L > component PnsL1 (1):
LOC7458602

Photosynthesis > photophosphorylation > chlororespiration > NADH dehydrogenase-like (NDH) complex > lumen subcomplex L > component PnsL2/PQL1 (1):
LOC7492927

Photosynthesis > photophosphorylation > chlororespiration > NADH dehydrogenase-like (NDH) complex > lumen subcomplex L > component PnsL3/PQL2 (1):
- LOC18095888 (photosynthetic NDH subunit of lumenal location 3, chloroplastic)

Photosynthesis > photophosphorylation > chlororespiration > NADH dehydrogenase-like (NDH) complex > lumen subcomplex L > component PnsL4 (1):
- LOC7477103 (photosynthetic NDH subunit of lumenal location 4, chloroplastic)

Photosynthesis > photophosphorylation > chlororespiration > NADH dehydrogenase-like (NDH) complex > lumen subcomplex L > component PnsL5 (2):
LOC7482801 LOC7496556
